Ubiquinone biosynthesis in Acidithiobacillus ferridurans

Class: Cofactor biosynthesis. Proteins placed by automatic annotation (unreviewed entries).

Member: 4-hydroxybenzoate polyprenyltransferase (EC 2.5.1.39). Genes: ubiA (AFERRID_18240, A0A2Z6IJK1)
  all-trans-octaprenyl diphosphate + 4-hydroxybenzoate = 4-hydroxy-3-(all-trans-octaprenyl)benzoate + diphosphate [RHEA:27782]
Member: 2-methoxy-6-polyprenyl-1,4-benzoquinol methylase (EC 2.1.1.201); demethylmenaquinone methyltransferase (EC 2.1.1.163). Genes: ubiE (AFERRID_11090, A0A2Z6IGR0)
  a 2-methoxy-6-(all-trans-polyprenyl)benzene-1,4-diol + S-adenosyl-L-methionine = a 5-methoxy-2-methyl-3-(all-trans-polyprenyl)benzene-1,4-diol + S-adenosyl-L-homocysteine + H(+) [RHEA:28286]
  a 2-demethylmenaquinol + S-adenosyl-L-methionine = a menaquinol + S-adenosyl-L-homocysteine + H(+) [RHEA:42640]
Member: 3-demethylubiquinol 3-O-methyltransferase (EC 2.1.1.64); 2-polyprenyl-6-hydroxyphenol methylase (EC 2.1.1.222). Genes: ubiG (AFERRID_27940, A0A2Z6IMA1)
  a 3-demethylubiquinol + S-adenosyl-L-methionine = a ubiquinol + S-adenosyl-L-homocysteine + H(+) [RHEA:44380]
  a 3-(all-trans-polyprenyl)benzene-1,2-diol + S-adenosyl-L-methionine = a 2-methoxy-6-(all-trans-polyprenyl)phenol + S-adenosyl-L-homocysteine + H(+) [RHEA:31411]
Member: 3-demethoxyubiquinol 3-hydroxylase (EC 1.14.99.60). Genes: coq7 (AFERRID_15510, A0A2Z6IMY0)
  a 5-methoxy-2-methyl-3-(all-trans-polyprenyl)benzene-1,4-diol + AH2 + O2 = a 3-demethylubiquinol + A + H2O [RHEA:50908]
Other members. Genes: AFERRID_04460 (A0A2Z6IF18), ubiK (AFERRID_04480, A0A2Z6IF23), ubiU (AFERRID_06780, A0A2Z6IFQ2), ubiT (AFERRID_06790, A0A2Z6IFQ3), AFERRID_04470 (A0A2Z6IG21), ubiV (AFERRID_06770, A0A2Z6IGK9), AFERRID_10940 (A0A2Z6IHM6)
